Estrogen signaling pathway - Trichechus manatus latirostris (Florida manatee)
KEGG pathway tmu04915
Organism: Trichechus manatus latirostris (Florida manatee) (Eukaryotes > Animals > Mammals > other Eutheria)
Genes are placed on KEGG's reference pathway by orthology. The organism may not use every step.
Class: Organismal Systems > Endocrine system

[Interactions and regulation (reference wiring, genes placed by orthology)]
  Estradiol-17beta binds ESR1/ESR2.
  Estradiol-17beta activates GPER1.
  GPER1 activates GNAS/101348142 [GNAS].
  GNAS/101348142 [GNAS] activates SRC and ADCY1 group (ADCY1, ADCY2, ADCY3, ADCY4, ADCY5, ADCY6, ADCY7, ADCY8, ADCY9).
  SRC activates MMP2/MMP9.
  MMP2/MMP9 activates HBEGF.
  HBEGF activates HBEGF.
  HBEGF activates EGFR.
  EGFR activates SHC1 group (SHC1, SHC2, SHC3, SHC4) and PIK3CA group (PIK3CA, PIK3CB, PIK3CD, PIK3R2, PIK3R1, PIK3R3).
  SHC1 group activates GRB2.
  GRB2 activates SOS2/SOS1.
  SOS2/SOS1 activates HRAS/KRAS/NRAS.
  HRAS/KRAS/NRAS activates RAF1.
  RAF1 activates MAP2K1/MAP2K2.
  MAP2K1/MAP2K2 activates MAPK3/MAPK1.
  MAPK3/MAPK1 activates ESR1/ESR2 and CREB1 group (CREB1, ATF2, ATF4, CREB3L1, CREB3L4, CREB3L2, CREB3, CREB3L3, CREB5, ATF6B) by phosphorylation.
  ESR1/ESR2 binds FOS/JUN/SP1.
  PIK3CA group indirectly activates AKT3/AKT2/AKT1.
  ADCY1 group activates 3',5'-Cyclic AMP.
  3',5'-Cyclic AMP activates PRKACB/PRKACA.
  PRKACB/PRKACA inhibits RAF1.
  The complex of NCOA1/NCOA2/NCOA3 + ESR1/ESR2 induces expression of BCL2, EBAG9, KRT24 group (KRT24, KRT12, KRT23, KRT15, KRT18, KRT19, KRT32, KRT20, KRT40, KRT13, 101343779 [KRT1], 101344036 [KRT1], 101344301 [KRT1], 101344543 [KRT1], 101348742 [KRT1], 101349001 [KRT1], 101349261 [KRT1], 101349771 [KRT1], 101350024 [KRT1], 101350270 [KRT1], 101350527 [KRT1], 101350778 [KRT1], 101356185 [KRT1], 101356941 [KRT1], 101357187 [KRT1], 101357437 [KRT1], 101357804 [KRT1]), CTSD, PGR and GREB1.
  The complex of NCOA1/NCOA2/NCOA3 + ESR1/ESR2 induces expression of PGR, TGFA and RARA.
  POMC activates OPRM1.
  OPRM1 activates GNAI2 group (GNAI2, GNAI1, GNAI3, GNAO1).
  GNAI2 group activates KCNJ3 group (KCNJ3, KCNJ6, KCNJ9, KCNJ5).
  4-Aminobutanoate activates GABBR1/GABBR2.
  GABBR1/GABBR2 activates GNAI2 group.
  GRM1 activates 101347192 [GNAQ].
  101347192 [GNAQ] activates PLCB3 group (PLCB3, PLCB2, PLCB1, PLCB4).
  PLCB3 group activates Diacylglycerol and D-myo-Inositol 1,4,5-trisphosphate.
  D-myo-Inositol 1,4,5-trisphosphate activates ITPR1/ITPR2/ITPR3.
  Diacylglycerol activates PRKCD.
  PRKCD activates ADCY1 group.
  PRKACB/PRKACA inhibits KCNJ3 group.
  PRKACB/PRKACA activates CREB1 group by phosphorylation.
  Calcium cation activates CALM3 group (CALM3, CALML4, CALM2, CALM1, CALML6, 101358846 [CALM], 101359111 [CALM]).
  CALM3 group activates NOS3.
  NOS3 activates Nitric oxide.
  Nitric oxide activates CREB1 group.
  Estradiol-17beta activates ESR1/ESR2.
  ESR1/ESR2 activates SRC.
  SRC activates PIK3CA group and HRAS/KRAS/NRAS.
  AKT3/AKT2/AKT1 activates NOS3.

[Genes]
  PIK3CA (101346849): phosphatidylinositol 4,5-bisphosphate 3-kinase catalytic subunit alpha isoform isoform X1 [K00922; EC 2.7.1.153]
  PIK3CB (101358678): phosphatidylinositol 4,5-bisphosphate 3-kinase catalytic subunit beta isoform isoform X1 [K00922; EC 2.7.1.153]
  PIK3CD (101359658): phosphatidylinositol 4,5-bisphosphate 3-kinase catalytic subunit delta isoform isoform X2 [K00922; EC 2.7.1.153]
  CTSD (101346448): cathepsin D [K01379; EC 3.4.23.5]
  MMP2 (101358817): matrix metalloproteinase-2 (gelatinase A) [K01398; EC 3.4.24.24]
  MMP9 (101347888): matrix metalloproteinase-9 (gelatinase B) [K01403; EC 3.4.24.35]
  BCL2 (101347007): apoptosis regulator Bcl-2 isoform X1 [K02161]
  CALM3 (101346240): calmodulin-3 [K02183]
  CALML4 (101346473): calmodulin-like protein 4 [K02183]
  CALM2 (101347126): calmodulin-2 isoform X2 [K02183]
  CALM1 (101358487): calmodulin [K02183]
  101358846: LOW QUALITY PROTEIN: calmodulin-like protein 3 [K02183]
  101359111: calmodulin-like [K02183]
  CALML6 (101361121): LOW QUALITY PROTEIN: calmodulin-like protein 6 [K02183]
  PIK3R2 (101343804): phosphatidylinositol 3-kinase regulatory subunit beta [K02649]
  PIK3R1 (101347746): phosphatidylinositol 3-kinase regulatory subunit alpha isoform X1 [K02649]
  PIK3R3 (101351035): phosphatidylinositol 3-kinase regulatory subunit gamma [K02649]
  HRAS (101342804): GTPase HRas isoform X2 [K02833]
  SOS2 (101347392): son of sevenless [K03099]
  SOS1 (101359592): son of sevenless [K03099]
  101348660: heat shock 70 kDa protein 1-like [K03283]
  101348919: heat shock 70 kDa protein 1 [K03283]
  101351001: heat shock 70 kDa protein 6 [K03283]
  HSPA8 (101354728): heat shock cognate 71 kDa protein [K03283]
  101356536: LOW QUALITY PROTEIN: heat shock cognate 71 kDa protein-like [K03283]
  101356837: LOW QUALITY PROTEIN: heat shock 70 kDa protein-like [K03283]
  101357110: heat shock 70 kDa protein 1 [K03283]
  101341605: heat shock protein HSP 90-alpha-like isoform X1 [K04079]
  HSP90AB1 (101343785): heat shock protein HSP 90-beta [K04079]
  101348117: LOW QUALITY PROTEIN: heat shock protein HSP 90-alpha-like [K04079]
  HSP90AA1 (101349955): heat shock protein HSP 90-alpha isoform X1 [K04079]
  OPRM1 (101348903): mu-type opioid receptor isoform X2 [K04215]
  GPER1 (101355130): G-protein coupled estrogen receptor 1 [K04246]
  PRKACB (101342638): cAMP-dependent protein kinase catalytic subunit beta isoform X1 [K04345; EC 2.7.11.11]
  PRKACA (101348995): cAMP-dependent protein kinase catalytic subunit alpha [K04345; EC 2.7.11.11]
  EGFR (101356822): epidermal growth factor receptor [K04361; EC 2.7.10.1]
  GRB2 (101359012): growth factor receptor-bound protein 2 [K04364]
  RAF1 (101357840): RAF proto-oncogene serine/threonine-protein kinase [K04366; EC 2.7.11.1]
  MAP2K1 (101343332): mitogen-activated protein kinase kinase 1 [K04368; EC 2.7.12.2]
  MAP2K2 (101341078): mitogen-activated protein kinase kinase 2 [K04369; EC 2.7.12.2]
  MAPK3 (101340589): mitogen-activated protein kinase 1/3 [K04371; EC 2.7.11.24]
  MAPK1 (101358526): mitogen-activated protein kinase 1/3 [K04371; EC 2.7.11.24]
  ATF4 (101345357): cyclic AMP-dependent transcription factor ATF-4 [K04374]
  FOS (101357016): proto-oncogene c-Fos [K04379]
  JUN (101361653): transcription factor AP-1 [K04448]
  ATF2 (101359884): cyclic AMP-dependent transcription factor ATF-2 [K04450]
  AKT3 (101350197): RAC serine/threonine-protein kinase [K04456; EC 2.7.11.1]
  AKT2 (101356099): RAC serine/threonine-protein kinase [K04456; EC 2.7.11.1]
  AKT1 (101360493): RAC serine/threonine-protein kinase [K04456; EC 2.7.11.1]
  GNAO1 (101357613): guanine nucleotide-binding protein G(o) subunit alpha isoform X1 [K04534]
  GRM1 (101357087): metabotropic glutamate receptor 1 isoform X1 [K04603]
  GABBR1 (101350753): gamma-aminobutyric acid type B receptor subunit 1 [K04615]
  GABBR2 (101360475): gamma-aminobutyric acid type B receptor subunit 2 [K04615]
  GNAI2 (101341952): guanine nucleotide-binding protein G(i) subunit alpha-2 isoform X1 [K04630]
  GNAI1 (101343271): guanine nucleotide-binding protein G(i) subunit alpha-1 [K04630]
  GNAI3 (101346092): guanine nucleotide-binding protein G(k) subunit alpha [K04630]
  101348142: guanine nucleotide-binding protein G(s) subunit alpha [K04632]
  GNAS (101361837): guanine nucleotide-binding protein G(s) subunit alpha [K04632]
  101347192: guanine nucleotide-binding protein G(q) subunit alpha [K04634]
  SP1 (101349790): transcription factor Sp1 [K04684]
  ITPR1 (101346534): inositol 1,4,5-trisphosphate receptor type 1 [K04958]
  ITPR2 (101356404): inositol 1,4,5-trisphosphate receptor type 2 [K04959]
  ITPR3 (101354392): inositol 1,4,5-trisphosphate receptor type 3 [K04960]
  KCNJ3 (101354503): G protein-activated inward rectifier potassium channel 1 isoform X1 [K04997]
  KCNJ5 (101341082): G protein-activated inward rectifier potassium channel 4 [K04999]
  KCNJ6 (101359245): G protein-activated inward rectifier potassium channel 2 [K05000]
  KCNJ9 (101356093): G protein-activated inward rectifier potassium channel 3 [K05002]
  POMC (101350203): pro-opiomelanocortin [K05228]
  SRC (101342555): proto-oncogene tyrosine-protein kinase Src [K05704; EC 2.7.10.2]
  PLCB3 (101344242): 1-phosphatidylinositol 4,5-bisphosphate phosphodiesterase beta-3 [K05858; EC 3.1.4.11]
  PLCB2 (101349967): 1-phosphatidylinositol 4,5-bisphosphate phosphodiesterase beta-2 isoform X1 [K05858; EC 3.1.4.11]
  PLCB1 (101352296): 1-phosphatidylinositol 4,5-bisphosphate phosphodiesterase beta-1 isoform X1 [K05858; EC 3.1.4.11]
  PLCB4 (101361375): 1-phosphatidylinositol 4,5-bisphosphate phosphodiesterase beta-4 [K05858; EC 3.1.4.11]
  CREB1 (101356881): cyclic AMP-responsive element-binding protein 1 isoform X1 [K05870]
  PRKCD (101355651): novel protein kinase C delta type [K06068; EC 2.7.11.13]
  SHC1 (101358105): SHC-transforming protein 1 [K06279]
  KRT24 (101343511): keratin, type I cytoskeletal 24 [K07604]
  101343779: keratin, type I cytoskeletal 25 [K07604]
  101344036: keratin, type I cytoskeletal 26 [K07604]
  101344301: keratin, type I cytoskeletal 27 [K07604]
  101344543: LOW QUALITY PROTEIN: keratin, type I cytoskeletal 28 [K07604]
  KRT12 (101344788): keratin, type I cytoskeletal 12 [K07604]
  KRT23 (101345036): keratin, type I cytoskeletal 23 [K07604]
  101348742: keratin, type I cytoskeletal 17 isoform X2 [K07604]
  101349001: keratin, type I cytoskeletal 16 [K07604]
  101349261: keratin, type I cytoskeletal 14 [K07604]
  KRT15 (101349511): keratin, type I cytoskeletal 15 [K07604]
  101349771: keratin, type I cuticular Ha5 [K07604]
  101350024: keratin, type I cuticular Ha6 [K07604]
  101350270: LOW QUALITY PROTEIN: keratin, type I cuticular Ha4 [K07604]
  101350527: keratin, type I cuticular Ha3-I-like [K07604]
  101350778: keratin, type I cuticular Ha3-I [K07604]
  KRT18 (101355511): keratin, type I cytoskeletal 18 [K07604]
  101356185: LOW QUALITY PROTEIN: keratin, type I cytoskeletal 42-like [K07604]
  KRT19 (101356439): keratin, type I cytoskeletal 19 [K07604]
  KRT32 (101356699): keratin, type I cuticular Ha2 [K07604]
  101356941: LOW QUALITY PROTEIN: keratin, type I cuticular Ha8-like [K07604]
  101357187: keratin, type I cuticular Ha7 [K07604]
  101357437: keratin, type I cuticular Ha1 [K07604]
  101357804: keratin, type I cytoskeletal 10 [K07604]
  KRT20 (101358059): keratin, type I cytoskeletal 20 [K07604]
  KRT40 (101358314): keratin, type I cytoskeletal 40 [K07604]
  KRT13 (105756953): keratin, type I cytoskeletal 13 [K07604]
  KRAS (101347525): GTPase KRas isoform X3 [K07827]
  NRAS (101344230): GTPase NRas isoform X1 [K07828]
  ADCY1 (101354868): adenylate cyclase 1 [K08041; EC 4.6.1.1]
  ADCY2 (101360334): adenylate cyclase 2 [K08042; EC 4.6.1.1]
  ADCY3 (101349290): adenylate cyclase 3 [K08043; EC 4.6.1.1]
  ADCY4 (101350438): adenylate cyclase 4 [K08044; EC 4.6.1.1]
  ADCY5 (101346041): adenylate cyclase 5 [K08045; EC 4.6.1.1]
  ADCY6 (101349243): adenylate cyclase 6 [K08046; EC 4.6.1.1]
  ADCY7 (101341715): adenylate cyclase 7 [K08047; EC 4.6.1.1]
  ADCY8 (101350704): adenylate cyclase 8 [K08048; EC 4.6.1.1]
  ADCY9 (101344705): adenylate cyclase 9 [K08049; EC 4.6.1.1]
  HBEGF (101344556): heparin-binding EGF-like growth factor [K08523]
  RARA (101340976): retinoic acid receptor alpha isoform X3 [K08527]
  ESR1 (101351018): estrogen receptor [K08550]
  ESR2 (101351029): estrogen receptor beta [K08551]
  PGR (101344739): progesterone receptor isoform X1 [K08556]
  TGFA (101355918): transforming growth factor, alpha [K08774]
  CREB5 (101345798): cyclic AMP-responsive element-binding protein 5 isoform X1 [K09047]
  CREB3L1 (101344076): cyclic AMP-responsive element-binding protein 3-like protein 1 [K09048]
  CREB3L4 (101344337): cyclic AMP-responsive element-binding protein 3-like protein 4 [K09048]
  CREB3L2 (101349137): cyclic AMP-responsive element-binding protein 3-like protein 2 [K09048]
  CREB3 (101352607): cyclic AMP-responsive element-binding protein 3 [K09048]
  CREB3L3 (101355964): cyclic AMP-responsive element-binding protein 3-like protein 3 [K09048]
  ATF6B (101359783): cyclic AMP-dependent transcription factor ATF-6 beta [K09049]
  NCOA1 (101348769): nuclear receptor coactivator 1 isoform X2 [K09101; EC 2.3.1.48]
  HSP90B1 (101341641): endoplasmin [K09487]
  FKBP5 (101360419): peptidyl-prolyl cis-trans isomerase FKBP5 isoform X4 [K09571; EC 5.2.1.8]
  NCOA2 (101341463): nuclear receptor coactivator 2 [K11255]
  NCOA3 (101346625): nuclear receptor coactivator 3 [K11256; EC 2.3.1.48]
  NOS3 (101356953): nitric oxide synthase, endothelial isoform X1 [K13242; EC 1.14.13.39]
  SHC2 (101359726): SHC-transforming protein 2 [K17447]
  SHC3 (101360084): SHC-transforming protein 3 [K17448]
  SHC4 (101355900): SHC-transforming protein 4 [K17449]
  EBAG9 (101355830): estrogen receptor-binding fragment-associated gene 9 protein [K22455]
  GREB1 (101345095): growth regulating estrogen receptor binding 1 [K27477]
